Pyridoxine 5'-phosphate biosynthesis in Tsukamurella paurometabola DSM 20162

Class: Cofactor biosynthesis. Proteins placed by automatic annotation (unreviewed entries).

Sub-pathway: pyridoxine 5'-phosphate from D-erythrose 4-phosphate
Step 3 of 5: phosphoserine transaminase (EC 2.6.1.52). Genes: serC (Tpau_0847, D5UTX8)
  O-phospho-L-serine + 2-oxoglutarate = 3-phosphooxypyruvate + L-glutamate [RHEA:14329]
  4-(phosphooxy)-L-threonine + 2-oxoglutarate = (R)-3-hydroxy-2-oxo-4-phosphooxybutanoate + L-glutamate [RHEA:16573]
